A KEGG organism pathway
Organism: Pyramidobacter piscolens (Prokaryotes > Bacteria > Synergistota > Pyramidobacter)
The steps and any description are KEGG's general ones. This genome's genes are matched to them by orthology.

Genes
- CE91St28_01490: AMP-dependent synthetase [K01897; EC 6.2.1.3]
- CE91St28_11950: AMP-dependent synthetase [K01897; EC 6.2.1.3]
- CE91St28_02490: hypothetical protein [K03426; EC 3.6.1.22]
- yngG (CE91St28_00800): hydroxymethylglutaryl-CoA lyase YngG [K01640; EC 4.1.3.4]
- CE91St28_16590: hydroxymethylglutaryl-CoA lyase [K01640; EC 4.1.3.4]

Name of this pathway: Peroxisome - Pyramidobacter piscolens
KEGG pathway ppio04146
Class: Cellular Processes > Transport and catabolism

Peroxisomes are essential organelles that play a key role in redox signalling and lipid homeostasis. They contribute to many crucial metabolic processes such as fatty acid oxidation, biosynthesis of ether lipids and free radical detoxification. The biogenesis of peroxisomes starts with the early peroxins PEX3, PEX16 and PEX19 and proceeds via several steps. The import of membrane proteins into peroxisomes needs PEX19 for recognition, targeting and insertion via docking at PEX3. Matrix proteins in the cytosol are recognized by peroxisomal targeting signals (PTS) and transported to the docking complex at the peroxisomal membrane. Peroxisomes' deficiencies lead to severe and often fatal inherited peroxisomal disorders (PD). PDs are usually classified in two groups. The first group is disorders of peroxisome biogenesis which include Zellweger syndrome, and the second group is single peroxisomal enzyme deficiencies.
